A KEGG organism pathway
Organism: Scomber scombrus (Atlantic mackerel) (Eukaryotes > Animals > Fishes > other Teleostei)
Genes are placed on KEGG's reference pathway by orthology. The organism may not use every step.

Genes:
- ide (133992001): (RefSeq) insulin-degrading enzyme isoform X1 [K01408; EC 3.4.24.56]
- 133987253: tumor necrosis factor receptor superfamily member 14-like [K05152]
- nectin1b (133980843): poliovirus receptor-related protein 1 [K06081]
- si:ch211-214p13.3 (133993223): poliovirus receptor-related protein 1 [K06081]
- nectin1a (133994488): poliovirus receptor-related protein 1 [K06081]
- 133977574: integrin alpha 5 [K06484]
- itga5 (133988400): integrin alpha 5 [K06484]
- itgb3a (133999003): integrin beta 3 [K06493]
- 134003060: integrin beta 3 [K06493]
- si:ch73-22o12.1 (133982925): poliovirus receptor-related protein 2 [K06531]
- igf2r (133997269): insulin-like growth factor 2 receptor [K06564]

The pathway described above: Virion - Herpesvirus - Scomber scombrus (Atlantic mackerel)
KEGG pathway ssco03266
Class: Genetic Information Processing > Information processing in viruses
